A KEGG organism pathway
Organism: Caulobacter mirabilis (Prokaryotes > Bacteria > Alphaproteobacteria > Caulobacter)
Derived from the reference map by orthology, which does not show that the pathway is active here.

Reactions
  L-Tyrosine => L-Tyrosyl-tRNA(Tyr). ATP + L-Tyrosine + tRNA(Tyr) <=> AMP + Diphosphate + L-Tyrosyl-tRNA(Tyr) (R02918, EC 6.1.1.1). Catalysed by tyrosyl-tRNA synthetase: CSW64_12540.
  L-Alanine => L-Alanyl-tRNA. ATP + L-Alanine + tRNA(Ala) <=> AMP + Diphosphate + L-Alanyl-tRNA (R03038, EC 6.1.1.7). Catalysed by alanyl-tRNA synthetase: CSW64_06020.
  L-Arginine => L-Arginyl-tRNA(Arg). ATP + L-Arginine + tRNA(Arg) <=> AMP + Diphosphate + L-Arginyl-tRNA(Arg) (R03646, EC 6.1.1.19). Catalysed by arginyl-tRNA synthetase: CSW64_02125.
  L-Asparaginyl-tRNA(Asn) => L-Aspartyl-tRNA(Asn). L-Asparaginyl-tRNA(Asn) + L-Glutamate + Orthophosphate + ADP <=> L-Aspartyl-tRNA(Asn) + L-Glutamine + ATP + H2O (R04212, EC 6.3.5.6). Catalysed by aspartyl-tRNA(Asn)/glutamyl-tRNA(Gln) amidotransferase subunit A: CSW64_09785; aspartyl-tRNA(Asn)/glutamyl-tRNA(Gln) amidotransferase subunit B: CSW64_09790; aspartyl-tRNA(Asn)/glutamyl-tRNA(Gln) amidotransferase subunit C: CSW64_09780.
  L-Cysteine => L-Cysteinyl-tRNA(Cys). ATP + L-Cysteine + tRNA(Cys) <=> AMP + Diphosphate + L-Cysteinyl-tRNA(Cys) (R03650, EC 6.1.1.16). Catalysed by cysteinyl-tRNA synthetase: CSW64_19070.
  Glutaminyl-tRNA => L-Glutamyl-tRNA(Gln). Glutaminyl-tRNA + L-Glutamate + Orthophosphate + ADP <=> L-Glutamyl-tRNA(Gln) + L-Glutamine + ATP + H2O (R03905, EC 6.3.5.7). Catalysed by aspartyl-tRNA(Asn)/glutamyl-tRNA(Gln) amidotransferase subunit A: CSW64_09785; aspartyl-tRNA(Asn)/glutamyl-tRNA(Gln) amidotransferase subunit B: CSW64_09790; aspartyl-tRNA(Asn)/glutamyl-tRNA(Gln) amidotransferase subunit C: CSW64_09780.
  Glycine => Glycyl-tRNA(Gly). ATP + Glycine + tRNA(Gly) <=> AMP + Diphosphate + Glycyl-tRNA(Gly) (R03654, EC 6.1.1.14). Catalysed by glycyl-tRNA synthetase alpha chain: CSW64_14185; glycyl-tRNA synthetase beta chain: CSW64_14175.
  L-Histidine => L-Histidyl-tRNA(His). ATP + L-Histidine + tRNA(His) <=> AMP + Diphosphate + L-Histidyl-tRNA(His) (R03655, EC 6.1.1.21). Catalysed by histidyl-tRNA synthetase: CSW64_01955.
  L-Isoleucine => L-Isoleucyl-tRNA(Ile). ATP + L-Isoleucine + tRNA(Ile) <=> AMP + Diphosphate + L-Isoleucyl-tRNA(Ile) (R03656, EC 6.1.1.5). Catalysed by isoleucyl-tRNA synthetase: CSW64_18880.
  L-Leucine => L-Leucyl-tRNA. ATP + L-Leucine + tRNA(Leu) <=> AMP + Diphosphate + L-Leucyl-tRNA (R03657, EC 6.1.1.4). Catalysed by leucyl-tRNA synthetase: CSW64_00425.
  L-Lysine => L-Lysyl-tRNA. ATP + L-Lysine + tRNA(Lys) <=> AMP + Diphosphate + L-Lysyl-tRNA (R03658, EC 6.1.1.6). Catalysed by lysyl-tRNA synthetase, class I: CSW64_01475.
  L-Methionine => L-Methionyl-tRNA. ATP + L-Methionine + tRNA(Met) <=> AMP + Diphosphate + L-Methionyl-tRNA (R03659, EC 6.1.1.10). Catalysed by methionyl-tRNA synthetase: CSW64_09010.
  L-Methionyl-tRNA + 10-Formyltetrahydrofolate <=> Tetrahydrofolate + N-Formylmethionyl-tRNA (R03940, EC 2.1.2.9). Catalysed by methionyl-tRNA formyltransferase: CSW64_19265.
  L-Phenylalanine => L-Phenylalanyl-tRNA(Phe). ATP + L-Phenylalanine + tRNA(Phe) <=> AMP + Diphosphate + L-Phenylalanyl-tRNA(Phe) (R03660, EC 6.1.1.20). Catalysed by phenylalanyl-tRNA synthetase alpha chain: CSW64_17100; phenylalanyl-tRNA synthetase beta chain: CSW64_17110.
  L-Proline => L-Prolyl-tRNA(Pro). ATP + L-Proline + tRNA(Pro) <=> AMP + Diphosphate + L-Prolyl-tRNA(Pro) (R03661, EC 6.1.1.15). Catalysed by prolyl-tRNA synthetase: CSW64_11825.
  L-Serine => L-Seryl-tRNA(Ser). ATP + L-Serine + tRNA(Ser) <=> AMP + Diphosphate + L-Seryl-tRNA(Ser) (R03662, EC 6.1.1.11). Catalysed by seryl-tRNA synthetase: CSW64_08585.
  L-Threonine => L-Threonyl-tRNA(Thr). ATP + L-Threonine + tRNA(Thr) <=> AMP + Diphosphate + L-Threonyl-tRNA(Thr) (R03663, EC 6.1.1.3). Catalysed by threonyl-tRNA synthetase: CSW64_19045.
  L-Tryptophan => L-Tryptophanyl-tRNA(Trp). ATP + L-Tryptophan + tRNA(Trp) <=> AMP + Diphosphate + L-Tryptophanyl-tRNA(Trp) (R03664, EC 6.1.1.2). Catalysed by tryptophanyl-tRNA synthetase: trpS (CSW64_00925).
  L-Valine => L-Valyl-tRNA(Val). ATP + L-Valine + tRNA(Val) <=> AMP + Diphosphate + L-Valyl-tRNA(Val) (R03665, EC 6.1.1.9). Catalysed by valyl-tRNA synthetase: CSW64_08890.
  L-Aspartate => L-Aspartyl-tRNA(Asp). tRNA(Asp) + L-Aspartate + ATP <=> L-Aspartyl-tRNA(Asp) + Diphosphate + AMP (R05577, EC 6.1.1.12). Catalysed by aspartyl-tRNA synthetase: CSW64_12685.
  L-Glutamate => L-Glutamyl-tRNA(Glu). tRNA(Glu) + L-Glutamate + ATP <=> L-Glutamyl-tRNA(Glu) + Diphosphate + AMP (R05578, EC 6.1.1.17). Catalysed by glutamyl-tRNA synthetase: CSW64_10745, CSW64_08780.
  L-Serine => L-Seryl-tRNA(Sec). ATP + L-Serine + tRNA(Sec) <=> AMP + Diphosphate + L-Seryl-tRNA(Sec) (R08218, EC 6.1.1.11). Catalysed by seryl-tRNA synthetase: CSW64_08585.

Other genes on the map
  CSW64_00520: tRNA-Ala [K14218]
  CSW64_16675: tRNA-Ala [K14218]
  CSW64_21495: tRNA-Ala [K14218]
  CSW64_20580: tRNA-Ala [K14218]
  CSW64_20655: tRNA-Arg [K14219]
  CSW64_04395: tRNA-Arg [K14219]
  CSW64_10540: tRNA-Arg [K14219]
  CSW64_17385: tRNA-Arg [K14219]
  CSW64_08855: tRNA-Asn [K14220]
  CSW64_11960: tRNA-Asp [K14221]
  CSW64_08870: tRNA-Cys [K14222]
  CSW64_05700: tRNA-Gln [K14223]
  CSW64_10465: tRNA-Glu [K14224]
  CSW64_10470: tRNA-Glu [K14224]
  CSW64_20925: tRNA-Gly [K14225]
  CSW64_09060: tRNA-Gly [K14225]
  CSW64_15230: tRNA-Gly [K14225]
  CSW64_14455: tRNA-His [K14226]
  CSW64_16680: tRNA-Ile [K14227]
  CSW64_20585: tRNA-Ile [K14227]
  CSW64_07350: tRNA-Leu [K14228]
  CSW64_09440: tRNA-Leu [K14228]
  CSW64_21565: tRNA-Leu [K14228]
  CSW64_12275: tRNA-Leu [K14228]
  CSW64_13925: tRNA-Lys [K14229]
  CSW64_08030: tRNA-Lys [K14229]
  CSW64_16660: tRNA-Met [K14230]
  CSW64_05535: tRNA-Met [K14230]
  CSW64_20565: tRNA-Met [K14230]
  CSW64_14865: tRNA-Met [K14230]
  CSW64_14480: tRNA-Phe [K14231]
  CSW64_10370: tRNA-Pro [K14232]
  CSW64_10530: tRNA-Pro [K14232]
  CSW64_05695: tRNA-Pro [K14232]
  CSW64_09865: tRNA-Ser [K14233]
  CSW64_17805: tRNA-Ser [K14233]
  CSW64_19360: tRNA-Ser [K14233]
  CSW64_10950: tRNA-Ser [K14233]
  CSW64_00555: tRNA-Thr [K14234]
  CSW64_08980: tRNA-Thr [K14234]
  CSW64_14540: tRNA-Thr [K14234]
  CSW64_03070: tRNA-Trp [K14235]
  CSW64_09055: tRNA-Tyr [K14236]
  CSW64_12020: tRNA-Val [K14237]
  CSW64_02340: tRNA-Val [K14237]
  CSW64_08350: tRNA-Val [K14237]

The pathway described above: Aminoacyl-tRNA biosynthesis - Caulobacter mirabilis
KEGG pathway cmb00970
Class: Genetic Information Processing > Translation
